Organism: Gossypium hirsutum
Source: MapMan bin assignment (PLAZA 5.0)

Genes assigned to this bin (2):
- Gohir.A07G045200
- Gohir.D07G049600

MapMan bin: RNA biosynthesis > organelle machinery > RNA polymerase activities > plastid-encoded RNA polymerase (PEP) complex > essential co-factor components > component PAP9/FSD2
Identifier: 15.6.1.2.2.9
Parent bin: RNA biosynthesis > organelle machinery > RNA polymerase activities > plastid-encoded RNA polymerase (PEP) complex > essential co-factor components
